UDP-alpha-D-xylose biosynthesis in Ensifer oleiphilus

Class: Nucleotide-sugar biosynthesis. Proteins placed by automatic annotation (unreviewed entries).

Other members. Genes: HT585_22930 (A0A7Y6Q9T4)
